Polyketide sugar unit biosynthesis - Desulforamulus reducens
KEGG pathway drm00523
Organism: Desulforamulus reducens (Prokaryotes > Bacteria > Clostridia > Desulforamulus)
Derived from the reference map by orthology, which does not show that the pathway is active here.
Class: Metabolism > Metabolism of terpenoids and polyketides

## dTDP-L-Rha biosynthesis, Glc-1P => dTDP-L-Rha (module M00793, complete in this genome)
Step 1: D-Glucose 1-phosphate => dTDP-glucose. dTTP + D-Glucose 1-phosphate <=> Diphosphate + dTDP-glucose (R02328, EC 2.7.7.24). Catalysed by glucose-1-phosphate thymidylyltransferase: Dred_1383, Dred_3038.
Step 2: dTDP-glucose => dTDP-4-oxo-6-deoxy-D-glucose. dTDP-glucose <=> dTDP-4-oxo-6-deoxy-D-glucose + H2O (R06513, EC 4.2.1.46). Catalysed by dTDP-glucose 4,6-dehydratase: Dred_3035.
Step 3: dTDP-4-oxo-6-deoxy-D-glucose <=> dTDP-4-dehydro-beta-L-rhamnose (R06514, EC 5.1.3.13). Catalysed by dTDP-4-dehydrorhamnose 3,5-epimerase: Dred_3037.
Step 4: dTDP-4-dehydro-beta-L-rhamnose => dTDP-L-rhamnose. dTDP-L-rhamnose + NADP+ <=> dTDP-4-dehydro-beta-L-rhamnose + NADPH + H+ (R02777, EC 1.1.1.133). Catalysed by dTDP-4-dehydrorhamnose reductase: Dred_3036.

## Compounds on the reference map, across all species
D-Glucose 1-phosphate; dTDP-4-dehydro-beta-L-rhamnose; dTDP-glucose; dTDP-6-deoxy-beta-L-talose; dTDP-L-rhamnose; dTDP-4-amino-4,6-dideoxy-D-glucose; dTDP-D-glucuronate; dTDP-3,4-dioxo-2,6-dideoxy-D-glucose; dTDP-D-fucose; dTDP-4-dimethylamino-4,6-dideoxy-5-C-methyl-D-allose; dTDP-4-oxo-5-C-methyl-L-rhamnose; dTDP-4-amino-4,6-dideoxy-5-C-methyl-D-allose; dTDP-4-oxo-6-deoxy-D-glucose; dTDP-3-oxo-6-deoxy-D-glucose; dTDP-3-oxo-4,6-dideoxy-D-glucose; dTDP-3-amino-3,4,6-trideoxy-D-glucose; dTDP-D-desosamine; dTDP-6-deoxy-D-allose; dTDP-3-methyl-4-oxo-2,6-dideoxy-L-allose; dTDP-L-mycarose; Maltol; dTDP-L-megosamine; dTDP-L-olivose; dTDP-L-oleandrose; dTDP-4-oxo-2,6-dideoxy-D-glucose; dTDP-3-amino-3,6-dideoxy-D-glucose; dTDP-4-oxo-6-deoxy-D-allose; dTDP-4-oxo-2,6-dideoxy-L-mannose; dTDP-4-oxo-2,6-dideoxy-D-allose; dTDP-D-mycaminose; dTDP-3-amino-2,3,6-trideoxy-4-keto-D-glucose; dTDP-5-dimethyl-L-lyxose; dTDP-3-oxo-2,6-dideoxy-D-glucose; dTDP-2,6-dideoxy-D-kanosamine; dTDP-D-angolosamine; dTDP-4-oxo-2,3,6-trideoxy-D-glucose; dTDP-4-amino-2,3,4,6-tetradeoxy-D-glucose; dTDP-D-forosamine; dTDP-3-methyl-4-oxo-2,6-dideoxy-D-glucose; dTDP-3-amino-3,6-dideoxy-alpha-D-galactopyranose; dTDP-3-dimethylamino-3,6-dideoxy-alpha-D-galactopyranose; dTDP-3-dehydro-6-deoxy-alpha-D-galactopyranose; dTDP-3-acetamido-3,6-dideoxy-alpha-D-galactopyranose; dTDP-alpha-D-fucofuranose; dTDP-3-O-methyl-4-oxo-2,6-dideoxy-L-mannose; dTDP-3-N,N-dimethylamino-2,3,6-trideoxy-4-keto-D-glucose; dTDP-3-N,N-dimethylamino-4-oxo-2,3,6-trideoxy-L-allose; dTDP-4-hydroxyamino-4,6-dideoxy-alpha-D-glucose; dTDP-4-deoxy-4-thio-alpha-D-digitoxose; dTDP-3-O-methyl-beta-L-rhamnose; dTDP-4-oxo-alpha-D-xylose; dTDP-4-oxo-2-deoxy-alpha-D-pentos-2-ene; dTDP-4-oxo-2-deoxy-beta-L-xylose; dTDP-4-amino-2,4-dideoxy-beta-L-xylose; dTDP-4-methylamino-2,4-dideoxy-beta-L-xylose; dTDP-4-ethylamino-3-O-methyl-2,4-dideoxy-L-threo-pentopyranose; dTDP-3-methyl-4-oxo-alpha-D-ribopyranose; dTDP-madurosamine

## Modules complete in this genome
* dTDP-L-Rha biosynthesis, Glc-1P => dTDP-L-Rha (M00793)

## Related pathways
* Novobiocin biosynthesis; Amino sugar and nucleotide sugar metabolism; Streptomycin biosynthesis
